Pyruvate fermentation to lactate in Thermoanaerobacter kivui

Class: Fermentation. Proteins placed by automatic annotation (unreviewed entries).

Sub-pathway: (S)-lactate from pyruvate
Step 1 of 1: L-lactate dehydrogenase (EC 1.1.1.27). Genes: ldh1 (TKV_c02310, A0A097ANP7)
  (S)-lactate + NAD(+) = pyruvate + NADH + H(+) [RHEA:23444]
